A KEGG organism pathway
Organism: Methanoculleus marisnigri (Prokaryotes > Archaea > Methanobacteriota > Methanoculleus)
The steps and any description are KEGG's general ones. This genome's genes are matched to them by orthology.

[Reaction sequence 1]
1) alpha-D-Glucose => alpha-D-Glucose 6-phosphate. ATP + alpha-D-Glucose <=> ADP + alpha-D-Glucose 6-phosphate (R01786, EC 2.7.1.2). Catalysed by glucokinase: Memar_2487.
2) alpha-D-Glucose 6-phosphate <=> D-Fructose 6-phosphate (R13199, EC 5.3.1.9). Catalysed by glucose-6-phosphate isomerase, archaeal: Memar_0485.
3) D-Fructose 6-phosphate => D-Fructose 1,6-bisphosphate. ATP + D-Fructose 6-phosphate <=> ADP + D-Fructose 1,6-bisphosphate (R00756, EC 2.7.1.11). Catalysed by 6-phosphofructokinase 1: Memar_0927; ATP-dependent phosphofructokinase / diphosphate-dependent phosphofructokinase: Memar_1368.
4) D-Fructose 1,6-bisphosphate <=> Glycerone phosphate + D-Glyceraldehyde 3-phosphate (R01068, EC 4.1.2.13). Catalysed by fructose 1,6-bisphosphate aldolase/phosphatase: Memar_1563; fructose-bisphosphate aldolase / 6-deoxy-5-ketofructose 1-phosphate synthase: Memar_1367; fructose-bisphosphate aldolase / 2-amino-3,7-dideoxy-D-threo-hept-6-ulosonate synthase: Memar_1302, Memar_1303.
5) Glycerone phosphate <=> D-Glyceraldehyde 3-phosphate. D-Glyceraldehyde 3-phosphate <=> Glycerone phosphate (R01015, EC 5.3.1.1). Catalysed by triosephosphate isomerase (TIM): Memar_1292.
6) D-Glyceraldehyde 3-phosphate <=> 3-Phospho-D-glyceroyl phosphate. D-Glyceraldehyde 3-phosphate + Orthophosphate + NAD+ <=> 3-Phospho-D-glyceroyl phosphate + NADH + H+ (R01061, EC 1.2.1.59). Catalysed by glyceraldehyde-3-phosphate dehydrogenase (NAD(P)+) (phosphorylating): Memar_2497. Alternatively: D-Glyceraldehyde 3-phosphate + Orthophosphate + NADP+ <=> 3-Phospho-D-glyceroyl phosphate + NADPH + H+ (R01063, EC 1.2.1.59). Catalysed by glyceraldehyde-3-phosphate dehydrogenase (NAD(P)+) (phosphorylating): Memar_2497.
7) 3-Phospho-D-glyceroyl phosphate <=> 3-Phospho-D-glycerate. ATP + 3-Phospho-D-glycerate <=> ADP + 3-Phospho-D-glyceroyl phosphate (R01512, EC 2.7.2.3). Catalysed by phosphoglycerate kinase: Memar_0290, Memar_0928.
8) 3-Phospho-D-glycerate <=> 2-Phospho-D-glycerate. 2-Phospho-D-glycerate <=> 3-Phospho-D-glycerate (R01518, EC 5.4.2.11, 5.4.2.12). Catalysed by 2,3-bisphosphoglycerate-dependent phosphoglycerate mutase: Memar_1052; 2,3-bisphosphoglycerate-independent phosphoglycerate mutase: Memar_0425, Memar_0702.
9) 2-Phospho-D-glycerate <=> Phosphoenolpyruvate. 2-Phospho-D-glycerate <=> Phosphoenolpyruvate + H2O (R00658, EC 4.2.1.11). Catalysed by enolase 1/2/3: Memar_0763, Memar_1809.
10) Phosphoenolpyruvate => Pyruvate. ATP + Pyruvate <=> ADP + Phosphoenolpyruvate (R00200, EC 2.7.1.40). Catalysed by pyruvate kinase: Memar_0527.

[Further reactions]
* D-Fructose 1,6-bisphosphate => D-Fructose 6-phosphate. D-Fructose 1,6-bisphosphate + H2O <=> D-Fructose 6-phosphate + Orthophosphate (R00762, EC 3.1.3.11). Catalysed by fructose 1,6-bisphosphate aldolase/phosphatase: Memar_1563.
* Pyruvate <=> Acetyl-CoA. 2 Reduced ferredoxin + Acetyl-CoA + CO2 + 2 H+ <=> 2 Oxidized ferredoxin + Pyruvate + CoA (R01196, EC 1.2.7.1, 1.2.7.11). Catalysed by pyruvate ferredoxin oxidoreductase alpha subunit: Memar_0709, Memar_2319; pyruvate ferredoxin oxidoreductase beta subunit: Memar_0710, Memar_2318; pyruvate ferredoxin oxidoreductase delta subunit: Memar_0708, Memar_2321; pyruvate ferredoxin oxidoreductase gamma subunit: Memar_0707, Memar_2320; 2-oxoglutarate/2-oxoacid ferredoxin oxidoreductase subunit alpha: Memar_0844, Memar_2031; 2-oxoglutarate/2-oxoacid ferredoxin oxidoreductase subunit beta: Memar_0843, Memar_2032.
* Enzyme N6-(dihydrolipoyl)lysine <=> Enzyme N6-(lipoyl)lysine. Enzyme N6-(dihydrolipoyl)lysine + NAD+ <=> Enzyme N6-(lipoyl)lysine + NADH + H+ (R07618, EC 1.8.1.4). Catalysed by dihydrolipoyl dehydrogenase: Memar_0490.
* beta-D-Glucose => beta-D-Glucose 6-phosphate. ATP + beta-D-Glucose <=> ADP + beta-D-Glucose 6-phosphate (R01600, EC 2.7.1.2). Catalysed by glucokinase: Memar_2487.
* alpha-D-Glucose 6-phosphate <=> beta-D-Glucose 6-phosphate (R02739, EC 5.3.1.9). Catalysed by glucose-6-phosphate isomerase, archaeal: Memar_0485.
* alpha-D-Glucose 6-phosphate <=> beta-D-Fructose 6-phosphate (R02740, EC 5.3.1.9). Catalysed by glucose-6-phosphate isomerase, archaeal: Memar_0485.
* D-Fructose 6-phosphate <=> D-Fructose 1,6-bisphosphate. Diphosphate + D-Fructose 6-phosphate <=> Orthophosphate + D-Fructose 1,6-bisphosphate (R00764, EC 2.7.1.90). Catalysed by ATP-dependent phosphofructokinase / diphosphate-dependent phosphofructokinase: Memar_1368.
* Pyruvate <=> Phosphoenolpyruvate. ATP + Pyruvate + H2O <=> AMP + Phosphoenolpyruvate + Orthophosphate (R00199, EC 2.7.9.2). Catalysed by pyruvate, water dikinase: Memar_1849.
* Acetate => Acetyl-CoA. ATP + Acetate + CoA <=> AMP + Diphosphate + Acetyl-CoA (R00235, EC 6.2.1.1). Catalysed by acetyl-CoA synthetase: Memar_0039, Memar_1151, Memar_1253, Memar_1389.
* D-Glucose 1-phosphate <=> alpha-D-Glucose 6-phosphate (R00959, EC 5.4.2.2). Catalysed by phosphomannomutase / phosphoglucomutase: Memar_0755.

[Compounds on the reference map, across all species]
Pyruvate; Acetyl-CoA; D-Glucose; Acetate; Oxaloacetate; Thiamin diphosphate; Phosphoenolpyruvate; Acetaldehyde; D-Fructose 6-phosphate; D-Glucose 1-phosphate; Glycerone phosphate; D-Glyceraldehyde 3-phosphate; (S)-Lactate; 3-Phospho-D-glycerate; beta-D-Glucose; 3-Phospho-D-glyceroyl phosphate; alpha-D-Glucose; D-Fructose 1,6-bisphosphate; Ethanol; 2-Phospho-D-glycerate; alpha-D-Glucose 6-phosphate; 2,3-Bisphospho-D-glycerate; beta-D-Glucose 6-phosphate; Salicin; 2-(alpha-Hydroxyethyl)thiamine diphosphate; Arbutin; Arbutin 6-phosphate; Salicin 6-phosphate; Enzyme N6-(lipoyl)lysine; Enzyme N6-(dihydrolipoyl)lysine; [Dihydrolipoyllysine-residue acetyltransferase] S-acetyldihydrolipoyllysine

Name of this pathway: Glycolysis / Gluconeogenesis - Methanoculleus marisnigri
KEGG pathway mem00010
Class: Metabolism > Carbohydrate metabolism

Glycolysis is the process of converting glucose into pyruvate and generating small amounts of ATP (energy) and NADH (reducing power). It is a central pathway that produces important precursor metabolites: six-carbon compounds of glucose-6P and fructose-6P and three-carbon compounds of glycerone-P, glyceraldehyde-3P, glycerate-3P, phosphoenolpyruvate, and pyruvate. Acetyl-CoA, another important precursor metabolite, is produced by oxidative decarboxylation of pyruvate. When the enzyme genes of this pathway are examined in completely sequenced genomes, the reaction steps of three-carbon compounds from glycerone-P to pyruvate form a conserved core module, which is found in almost all organisms and which sometimes contains operon structures in bacterial genomes. Gluconeogenesis is a synthesis pathway of glucose from noncarbohydrate precursors. It is essentially a reversal of glycolysis with minor variations of alternative paths.

[Modules complete in this genome]
* Glycolysis, core module involving three-carbon compounds (M00002)
* Glycolysis (Embden-Meyerhof pathway), glucose => pyruvate (M00001)
* Pyruvate oxidation, pyruvate => acetyl-CoA (M00307)

[Related pathways]
* Citrate cycle (TCA cycle); Pentose phosphate pathway; Starch and sucrose metabolism; Pyruvate metabolism; Propanoate metabolism; Carbon fixation by Calvin cycle
